Carbohydrate-active enzymes of one genome, by CAZy family (locus or protein name [GenBank protein]).
GlycosylTransferases (GT) in 3 proteins

GT2 (3): FA942_00420 [QHR19765.1]; FA942_00155 [QHR19716.1]; FA942_02800 [QHR20151.1]

Together, these records describe Mycoplasmoides pneumoniae 16-002.